# Protein modification > tyrosine sulfation > tyrosyl protein sulfotransferase

Organism: Beta vulgaris
Source: MapMan bin assignment (PLAZA 5.0)

Genes assigned to this bin (1):
- EL10Ac9g22533

Identifier: 18.6.1
Parent bin: Protein modification > tyrosine sulfation
